Organism: Marchantia polymorpha
Source: MapMan bin assignment (MapMan store resource 538)

Genes assigned to this bin (1):
- mapoly0037s0030

MapMan bin: Protein biosynthesis > ribosome biogenesis > large ribosomal subunit (LSU) > LSU proteome > component eL6
Identifier: 17.1.2.1.7
Parent bin: Protein biosynthesis > ribosome biogenesis > large ribosomal subunit (LSU) > LSU proteome
